A KEGG organism pathway
Organism: Antennarius striatus (striated frogfish) (Eukaryotes > Animals > Fishes > other Teleostei)
Projected from a reference pathway through KEGG orthologs, so not all of it need apply to this organism.

[Reaction sequence 1]
1) Acetyl-[acyl-carrier protein] + Malonyl-[acyl-carrier protein] => Acetoacetyl-[acp]. Acetyl-[acyl-carrier protein] + Malonyl-[acyl-carrier protein] <=> Acetoacetyl-[acp] + CO2 + Acyl-carrier protein (R04355, EC 2.3.1.179, 2.3.1.85). Catalysed by fatty acid synthase, animal type: fasn (137614073); 3-oxoacyl-[acyl-carrier-protein] synthase II: oxsm (137607644).
2) Acetoacetyl-[acp] <=> (3R)-3-Hydroxybutanoyl-[acyl-carrier protein]. (3R)-3-Hydroxybutanoyl-[acyl-carrier protein] + NADP+ <=> Acetoacetyl-[acp] + NADPH + H+ (R04533, EC 2.3.1.85, 1.1.1.-). Catalysed by fatty acid synthase, animal type: fasn; carbonyl reductase 4 / 3-oxoacyl-[acyl-carrier protein] reductase beta subunit: cbr4 (137598577).
3) (3R)-3-Hydroxybutanoyl-[acyl-carrier protein] <=> But-2-enoyl-[acyl-carrier protein]. (3R)-3-Hydroxybutanoyl-[acyl-carrier protein] <=> But-2-enoyl-[acyl-carrier protein] + H2O (R04428, EC 2.3.1.85, 4.2.1.-). Catalysed by fatty acid synthase, animal type: fasn; 3-hydroxyacyl-thioester dehydratase, animal type: rpp14 (137594775).
4) But-2-enoyl-[acyl-carrier protein] <=> Butyryl-[acp]. Butyryl-[acp] + NADP+ <=> But-2-enoyl-[acyl-carrier protein] + NADPH + H+ (R04430, EC 2.3.1.85, 1.3.1.-). Catalysed by fatty acid synthase, animal type: fasn; mitochondrial enoyl-[acyl-carrier protein] reductase / trans-2-enoyl-CoA reductase: mecr (137601688).
5) Butyryl-[acp] + Malonyl-[acyl-carrier protein] => 3-Oxohexanoyl-[acp]. Butyryl-[acp] + Malonyl-[acyl-carrier protein] <=> 3-Oxohexanoyl-[acp] + CO2 + Acyl-carrier protein (R04952, EC 2.3.1.179, 2.3.1.85). Catalysed by fatty acid synthase, animal type: fasn; 3-oxoacyl-[acyl-carrier-protein] synthase II: oxsm.
6) 3-Oxohexanoyl-[acp] <=> (3R)-3-Hydroxyhexanoyl-[acyl-carrier protein]. (3R)-3-Hydroxyhexanoyl-[acyl-carrier protein] + NADP+ <=> 3-Oxohexanoyl-[acp] + NADPH + H+ (R04953, EC 2.3.1.85, 1.1.1.-). Catalysed by fatty acid synthase, animal type: fasn; carbonyl reductase 4 / 3-oxoacyl-[acyl-carrier protein] reductase beta subunit: cbr4.
7) (3R)-3-Hydroxyhexanoyl-[acyl-carrier protein] <=> trans-Hex-2-enoyl-[acp]. (3R)-3-Hydroxyhexanoyl-[acyl-carrier protein] <=> trans-Hex-2-enoyl-[acp] + H2O (R04954, EC 2.3.1.85, 4.2.1.-). Catalysed by fatty acid synthase, animal type: fasn; 3-hydroxyacyl-thioester dehydratase, animal type: rpp14.
8) trans-Hex-2-enoyl-[acp] <=> Hexanoyl-[acp]. Hexanoyl-[acp] + NADP+ <=> trans-Hex-2-enoyl-[acp] + NADPH + H+ (R04956, EC 2.3.1.85, 1.3.1.-). Catalysed by fatty acid synthase, animal type: fasn; mitochondrial enoyl-[acyl-carrier protein] reductase / trans-2-enoyl-CoA reductase: mecr.
9) Hexanoyl-[acp] + Malonyl-[acyl-carrier protein] => 3-Oxooctanoyl-[acp]. Hexanoyl-[acp] + Malonyl-[acyl-carrier protein] <=> 3-Oxooctanoyl-[acp] + CO2 + Acyl-carrier protein (R04957, EC 2.3.1.179, 2.3.1.85). Catalysed by fatty acid synthase, animal type: fasn; 3-oxoacyl-[acyl-carrier-protein] synthase II: oxsm.
10) 3-Oxooctanoyl-[acp] <=> (3R)-3-Hydroxyoctanoyl-[acyl-carrier protein]. (3R)-3-Hydroxyoctanoyl-[acyl-carrier protein] + NADP+ <=> 3-Oxooctanoyl-[acp] + NADPH + H+ (R04536, EC 2.3.1.85, 1.1.1.-). Catalysed by fatty acid synthase, animal type: fasn; carbonyl reductase 4 / 3-oxoacyl-[acyl-carrier protein] reductase beta subunit: cbr4.
11) (3R)-3-Hydroxyoctanoyl-[acyl-carrier protein] <=> trans-Oct-2-enoyl-[acp]. (3R)-3-Hydroxyoctanoyl-[acyl-carrier protein] <=> trans-Oct-2-enoyl-[acp] + H2O (R04537, EC 2.3.1.85, 4.2.1.-). Catalysed by fatty acid synthase, animal type: fasn; 3-hydroxyacyl-thioester dehydratase, animal type: rpp14.
12) trans-Oct-2-enoyl-[acp] <=> Octanoyl-[acp]. Octanoyl-[acp] + NADP+ <=> trans-Oct-2-enoyl-[acp] + NADPH + H+ (R04959, EC 2.3.1.85, 1.3.1.-). Catalysed by fatty acid synthase, animal type: fasn; mitochondrial enoyl-[acyl-carrier protein] reductase / trans-2-enoyl-CoA reductase: mecr.
13) Octanoyl-[acp] + Malonyl-[acyl-carrier protein] => 3-Oxodecanoyl-[acp]. Octanoyl-[acp] + Malonyl-[acyl-carrier protein] <=> 3-Oxodecanoyl-[acp] + CO2 + Acyl-carrier protein (R04960, EC 2.3.1.179, 2.3.1.85). Catalysed by fatty acid synthase, animal type: fasn; 3-oxoacyl-[acyl-carrier-protein] synthase II: oxsm.
14) 3-Oxodecanoyl-[acp] <=> (3R)-3-Hydroxydecanoyl-[acyl-carrier protein]. (3R)-3-Hydroxydecanoyl-[acyl-carrier protein] + NADP+ <=> 3-Oxodecanoyl-[acp] + NADPH (R04534, EC 2.3.1.85, 1.1.1.-). Catalysed by fatty acid synthase, animal type: fasn; carbonyl reductase 4 / 3-oxoacyl-[acyl-carrier protein] reductase beta subunit: cbr4.
15) (3R)-3-Hydroxydecanoyl-[acyl-carrier protein] <=> trans-Dec-2-enoyl-[acp]. (3R)-3-Hydroxydecanoyl-[acyl-carrier protein] <=> trans-Dec-2-enoyl-[acp] + H2O (R04535, EC 2.3.1.85, 4.2.1.-). Catalysed by fatty acid synthase, animal type: fasn; 3-hydroxyacyl-thioester dehydratase, animal type: rpp14.
16) trans-Dec-2-enoyl-[acp] <=> Decanoyl-[acp]. Decanoyl-[acp] + NADP+ <=> trans-Dec-2-enoyl-[acp] + NADPH + H+ (R04962, EC 2.3.1.85, 1.3.1.-). Catalysed by fatty acid synthase, animal type: fasn; mitochondrial enoyl-[acyl-carrier protein] reductase / trans-2-enoyl-CoA reductase: mecr.
17) Decanoyl-[acp] + Malonyl-[acyl-carrier protein] => 3-Oxododecanoyl-[acp]. Decanoyl-[acp] + Malonyl-[acyl-carrier protein] <=> 3-Oxododecanoyl-[acp] + CO2 + Acyl-carrier protein (R04963, EC 2.3.1.179, 2.3.1.85). Catalysed by fatty acid synthase, animal type: fasn; 3-oxoacyl-[acyl-carrier-protein] synthase II: oxsm.
18) 3-Oxododecanoyl-[acp] <=> (3R)-3-Hydroxydodecanoyl-[acyl-carrier protein]. (3R)-3-Hydroxydodecanoyl-[acyl-carrier protein] + NADP+ <=> 3-Oxododecanoyl-[acp] + NADPH + H+ (R04964, EC 2.3.1.85, 1.1.1.-). Catalysed by fatty acid synthase, animal type: fasn; carbonyl reductase 4 / 3-oxoacyl-[acyl-carrier protein] reductase beta subunit: cbr4.
19) (3R)-3-Hydroxydodecanoyl-[acyl-carrier protein] <=> trans-Dodec-2-enoyl-[acp]. (3R)-3-Hydroxydodecanoyl-[acyl-carrier protein] <=> trans-Dodec-2-enoyl-[acp] + H2O (R04965, EC 2.3.1.85, 4.2.1.-). Catalysed by fatty acid synthase, animal type: fasn; 3-hydroxyacyl-thioester dehydratase, animal type: rpp14.
20) trans-Dodec-2-enoyl-[acp] <=> Dodecanoyl-[acyl-carrier protein]. Dodecanoyl-[acyl-carrier protein] + NADP+ <=> trans-Dodec-2-enoyl-[acp] + NADPH + H+ (R04725, EC 2.3.1.85, 1.3.1.-). Catalysed by fatty acid synthase, animal type: fasn; mitochondrial enoyl-[acyl-carrier protein] reductase / trans-2-enoyl-CoA reductase: mecr.
21) Dodecanoyl-[acyl-carrier protein] + Malonyl-[acyl-carrier protein] => 3-Oxotetradecanoyl-[acp]. Dodecanoyl-[acyl-carrier protein] + Malonyl-[acyl-carrier protein] <=> 3-Oxotetradecanoyl-[acp] + CO2 + Acyl-carrier protein (R04726, EC 2.3.1.179, 2.3.1.85). Catalysed by fatty acid synthase, animal type: fasn; 3-oxoacyl-[acyl-carrier-protein] synthase II: oxsm.
22) 3-Oxotetradecanoyl-[acp] <=> (3R)-3-Hydroxytetradecanoyl-[acyl-carrier protein]. (3R)-3-Hydroxytetradecanoyl-[acyl-carrier protein] + NADP+ <=> 3-Oxotetradecanoyl-[acp] + NADPH + H+ (R04566, EC 2.3.1.85, 1.1.1.-). Catalysed by fatty acid synthase, animal type: fasn; carbonyl reductase 4 / 3-oxoacyl-[acyl-carrier protein] reductase beta subunit: cbr4.
23) (3R)-3-Hydroxytetradecanoyl-[acyl-carrier protein] <=> trans-Tetradec-2-enoyl-[acp]. (3R)-3-Hydroxytetradecanoyl-[acyl-carrier protein] <=> trans-Tetradec-2-enoyl-[acp] + H2O (R04568, EC 2.3.1.85, 4.2.1.-). Catalysed by fatty acid synthase, animal type: fasn; 3-hydroxyacyl-thioester dehydratase, animal type: rpp14.
24) trans-Tetradec-2-enoyl-[acp] <=> Tetradecanoyl-[acp]. Tetradecanoyl-[acp] + NADP+ <=> trans-Tetradec-2-enoyl-[acp] + NADPH + H+ (R04967, EC 2.3.1.85, 1.3.1.-). Catalysed by fatty acid synthase, animal type: fasn; mitochondrial enoyl-[acyl-carrier protein] reductase / trans-2-enoyl-CoA reductase: mecr.
25) Tetradecanoyl-[acp] + Malonyl-[acyl-carrier protein] => 3-Oxohexadecanoyl-[acp]. Tetradecanoyl-[acp] + Malonyl-[acyl-carrier protein] <=> 3-Oxohexadecanoyl-[acp] + CO2 + Acyl-carrier protein (R04968, EC 2.3.1.179, 2.3.1.85). Catalysed by fatty acid synthase, animal type: fasn; 3-oxoacyl-[acyl-carrier-protein] synthase II: oxsm.
26) 3-Oxohexadecanoyl-[acp] <=> (3R)-3-Hydroxypalmitoyl-[acyl-carrier protein]. (3R)-3-Hydroxypalmitoyl-[acyl-carrier protein] + NADP+ <=> 3-Oxohexadecanoyl-[acp] + NADPH + H+ (R04543, EC 2.3.1.85, 1.1.1.-). Catalysed by fatty acid synthase, animal type: fasn; carbonyl reductase 4 / 3-oxoacyl-[acyl-carrier protein] reductase beta subunit: cbr4.
27) (3R)-3-Hydroxypalmitoyl-[acyl-carrier protein] <=> trans-Hexadec-2-enoyl-[acp]. (3R)-3-Hydroxypalmitoyl-[acyl-carrier protein] <=> trans-Hexadec-2-enoyl-[acp] + H2O (R04544, EC 2.3.1.85, 4.2.1.-). Catalysed by fatty acid synthase, animal type: fasn; 3-hydroxyacyl-thioester dehydratase, animal type: rpp14.
28) trans-Hexadec-2-enoyl-[acp] <=> Hexadecanoyl-[acp]. Hexadecanoyl-[acp] + NADP+ <=> trans-Hexadec-2-enoyl-[acp] + NADPH + H+ (R04970, EC 2.3.1.85, 1.3.1.-). Catalysed by fatty acid synthase, animal type: fasn; mitochondrial enoyl-[acyl-carrier protein] reductase / trans-2-enoyl-CoA reductase: mecr.

[Reaction sequence 2]
1) Acetyl-CoA <=> Malonyl-CoA. ATP + Acetyl-CoA + HCO3- <=> ADP + Orthophosphate + Malonyl-CoA (R00742, EC 6.4.1.2). Catalysed by acetyl-CoA carboxylase / biotin carboxylase 2: acacb (137592796); acetyl-CoA carboxylase / biotin carboxylase 1: acaca (137605684).
2) Malonyl-CoA => Malonyl-[acyl-carrier protein]. Malonyl-CoA + Acyl-carrier protein <=> CoA + Malonyl-[acyl-carrier protein] (R01626, EC 2.3.1.39, 2.3.1.85). Catalysed by [acyl-carrier-protein] S-malonyltransferase: mcat (137589337); fatty acid synthase, animal type: fasn.
3) From the substrate of step 1: Acetyl-CoA => Acetyl-[acyl-carrier protein]. Acetyl-CoA + Acyl-carrier protein <=> CoA + Acetyl-[acyl-carrier protein] (R01624, EC 2.3.1.85). Catalysed by fatty acid synthase, animal type: fasn.
4) Acetyl-[acyl-carrier protein] + Malonyl-[acyl-carrier protein] => Acetoacetyl-[acp]. Reaction R04355 (fasn, oxsm), as in step 1 of reaction sequence 1.

[Further reactions]
  Hexadecanoic acid => Palmitoyl-CoA. ATP + Hexadecanoic acid + CoA <=> AMP + Palmitoyl-CoA + Diphosphate (R01280, EC 6.2.1.3). Catalysed by long-chain-fatty-acid---CoA ligase: acsl5 (137588229), acsl2 (137592073), acsl3a (137597125), acsl1a (137599843), 137602366, acsl4a (137602545), acsl6 (137606283), acsl3b (137612751); long-chain-fatty-acid---CoA ligase: 137591499, 137592666, 137599063, 137599098, 137599458.
  Acyl-[acyl-carrier protein] + Malonyl-[acyl-carrier protein] => 3-Oxoacyl-[acyl-carrier protein]. Acyl-[acyl-carrier protein] + Malonyl-[acyl-carrier protein] <=> 3-Oxoacyl-[acyl-carrier protein] + CO2 + Acyl-carrier protein (R02768, EC 2.3.1.179). Catalysed by 3-oxoacyl-[acyl-carrier-protein] synthase II: oxsm.
  3-Oxoacyl-[acyl-carrier protein] <=> (3R)-3-Hydroxyacyl-[acyl-carrier protein]. (3R)-3-Hydroxyacyl-[acyl-carrier protein] + NADP+ <=> 3-Oxoacyl-[acyl-carrier protein] + NADPH + H+ (R02767, EC 1.1.1.-). Catalysed by carbonyl reductase 4 / 3-oxoacyl-[acyl-carrier protein] reductase beta subunit: cbr4.
  (3R)-3-Hydroxyacyl-[acyl-carrier protein] <=> trans-2,3-Dehydroacyl-[acyl-carrier protein]. (3R)-3-Hydroxyacyl-[acyl-carrier protein] <=> trans-2,3-Dehydroacyl-[acyl-carrier protein] + H2O (R10208, EC 4.2.1.-). Catalysed by 3-hydroxyacyl-thioester dehydratase, animal type: rpp14.
  trans-2,3-Dehydroacyl-[acyl-carrier protein] <=> Acyl-[acyl-carrier protein]. Acyl-[acyl-carrier protein] + NADP+ <=> trans-2,3-Dehydroacyl-[acyl-carrier protein] + NADPH + H+ (R01404, EC 1.3.1.-). Catalysed by fatty acid synthase, animal type: fasn; mitochondrial enoyl-[acyl-carrier protein] reductase / trans-2-enoyl-CoA reductase: mecr.
  Hexadecanoyl-[acp] + Malonyl-[acyl-carrier protein] => 3-Oxostearoyl-[acp]. Hexadecanoyl-[acp] + Malonyl-[acyl-carrier protein] <=> 3-Oxostearoyl-[acp] + Acyl-carrier protein + CO2 (R07762, EC 2.3.1.179). Catalysed by 3-oxoacyl-[acyl-carrier-protein] synthase II: oxsm.
  Octanoyl-[acp] => Octanoic acid. Octanoyl-[acp] + H2O <=> Acyl-carrier protein + Octanoic acid (R08157, EC 3.1.2.21). Catalysed by medium-chain acyl-[acyl-carrier-protein] hydrolase: olah (137607457).
  Decanoyl-[acp] => Decanoic acid. Decanoyl-[acp] + H2O <=> Acyl-carrier protein + Decanoic acid (R08158, EC 3.1.2.21). Catalysed by medium-chain acyl-[acyl-carrier-protein] hydrolase: olah.
  Dodecanoyl-[acyl-carrier protein] => Dodecanoic acid. Dodecanoyl-[acyl-carrier protein] + H2O <=> Acyl-carrier protein + Dodecanoic acid (R04014, EC 3.1.2.21). Catalysed by medium-chain acyl-[acyl-carrier-protein] hydrolase: olah.
  Tetradecanoyl-[acp] => Tetradecanoic acid. Tetradecanoyl-[acp] + H2O <=> Acyl-carrier protein + Tetradecanoic acid (R08159, EC 3.1.2.14). Catalysed by fatty acid synthase, animal type: fasn.
  Hexadecanoyl-[acp] => Hexadecanoic acid. Hexadecanoyl-[acp] + H2O <=> Acyl-carrier protein + Hexadecanoic acid (R01706, EC 2.3.1.85). Catalysed by fatty acid synthase, animal type: fasn.
  Malonyl-CoA + Acetyl-CoA => Long-chain fatty acid. Acetyl-CoA + n Malonyl-CoA + 2n NADPH + 2n H+ <=> Long-chain fatty acid + n CO2 + 2n NADP+ + (n+1) CoA + n H2O (R05188, EC 2.3.1.85). Catalysed by fatty acid synthase, animal type: fasn.
  Long-chain fatty acid => Long-chain acyl-CoA. ATP + Long-chain fatty acid + CoA <=> AMP + Diphosphate + Long-chain acyl-CoA (R00390, EC 6.2.1.3). Catalysed by long-chain-fatty-acid---CoA ligase: acsl5, acsl2, acsl3a, acsl1a, 137602366, acsl4a, acsl6, acsl3b; long-chain-fatty-acid---CoA ligase: 137591499, 137592666, 137599063, 137599098, 137599458.
  Malonate => Malonyl-CoA. ATP + Malonate + CoA <=> AMP + Diphosphate + Malonyl-CoA (R12300, EC 6.2.1.76, 6.2.1.-). Catalysed by malonyl-CoA/methylmalonyl-CoA synthetase: acsf3 (137609656).
  Long-chain acyl-[acyl-carrier protein] => Long-chain fatty acid. Long-chain acyl-[acyl-carrier protein] + H2O <=> Acyl-carrier protein + Long-chain fatty acid (R12329, EC 3.1.2.21). Catalysed by medium-chain acyl-[acyl-carrier-protein] hydrolase: olah.

[Other genes on the map]
  hsd17b8 (137607559): (RefSeq) LOW QUALITY PROTEIN: (3R)-3-hydroxyacyl-CoA dehydrogenase [K13370; EC 1.1.1.62, 1.1.1.239]

This pathway is Fatty acid biosynthesis - Antennarius striatus (striated frogfish).
KEGG pathway astr00061
Class: Metabolism > Lipid metabolism

[Modules complete in this genome]
  beta-Oxidation, acyl-CoA synthesis (M00086)
  Fatty acid biosynthesis, initiation (M00082)
  Fatty acid biosynthesis, elongation (M00083)
  Fatty acid biosynthesis in mitochondria, animals (M00873)
